A KEGG organism pathway
Organism: Aciduliprofundum boonei (Prokaryotes > Archaea > Thermoplasmatota > Aciduliprofundum)
Derived from the reference map by orthology, which does not show that the pathway is active here.

Reactions
* D-Glucose 1-phosphate <=> D-Glucose 6-phosphate (R08639, EC 5.4.2.2). Catalysed by phosphomannomutase / phosphoglucomutase: Aboo_0187, Aboo_1538.
* D-Glucose 6-phosphate <=> D-Fructose 6-phosphate (R00771, EC 5.3.1.9). Catalysed by glucose-6-phosphate isomerase, archaeal: Aboo_0590.
* Cellobiose => D-Glucose. Cellobiose + H2O <=> 2 D-Glucose (R00306, EC 3.2.1.21). Catalysed by beta-glucosidase: Aboo_0529.
* Cellodextrin => Cellobiose + D-Glucose. Cellodextrin + (n-2) H2O <=> (n-2) D-Glucose + Cellobiose (R02887, EC 3.2.1.21). Catalysed by beta-glucosidase: Aboo_0529.
* beta-D-Glucoside => D-Glucose. beta-D-Glucoside + H2O <=> D-Glucose + ROH (R03527, EC 3.2.1.21). Catalysed by beta-glucosidase: Aboo_0529.

This pathway is Starch and sucrose metabolism - Aciduliprofundum boonei.
KEGG pathway abi00500
Class: Metabolism > Carbohydrate metabolism
